Organism: Erigeron canadensis
Source: MapMan bin assignment (PLAZA 5.0)

Microtubule-destabilizing kinesin (1):
ECA240G2954

MAPKK-kinase (2):
ECA234G1239, ECA236G1854

MAPK-kinase (2):
ECA234G0695 ECA238G2809

MAP-kinase (7):
ECA236G3871 ECA240G2423 ECA247G0754 ECA248G0388 ECA236G4860 ECA247G3315 ECA236G2597

MapMan bin: Cell cycle organisation > cytokinesis > phragmoplast disassembly > NACK-PQR signalling pathway
Identifier: 13.4.4.1
Parent bin: Cell cycle organisation > cytokinesis > phragmoplast disassembly
Child terms with annotated genes: Cell cycle organisation > cytokinesis > phragmoplast disassembly > NACK-PQR signalling pathway > microtubule-destabilizing kinesin (NACK) (1); Cell cycle organisation > cytokinesis > phragmoplast disassembly > NACK-PQR signalling pathway > MAPKK-kinase (NPK/ANP) (2); Cell cycle organisation > cytokinesis > phragmoplast disassembly > NACK-PQR signalling pathway > MAPK-kinase (NQK/ANQ) (2); Cell cycle organisation > cytokinesis > phragmoplast disassembly > NACK-PQR signalling pathway > MAP-kinase (NRK/MPK) (7)
